epoxysqualene biosynthesis

Organism: Solanum melongena
Source: EggplantCyc enzyme list, placed on PMN pathways by enzyme name (computationally predicted pathway/genome database)

Reaction steps:
1. 2 (2E,6E)-farnesyl diphosphate + NAD(P)H + H+ <=> squalene + 2 diphosphate + NAD(P)+ (EC 2.5.1.21; RXN-13162)
   enzyme: squalene synthase, encoded by SME2.5_05848.1_G00001.1, SME2.5_00622.1_G00012.1, SME2.5_12171.1_G00001.1
2. squalene + dioxygen + a reduced [NADPH-hemoprotein reductase] => (3S)-2,3-epoxy-2,3-dihydrosqualene + H2O + an oxidized [NADPH-hemoprotein reductase] (EC 1.14.14.17; SQUALENE-MONOOXYGENASE-RXN)
   enzyme: squalene,NADPH:oxygen oxidoreductase (2,3-epoxidizing), encoded by SME2.5_02491.1_G00001.1, SME2.5_00344.1_G00004.1

Genes (5): SME2.5_05848.1_G00001.1, SME2.5_00622.1_G00012.1, SME2.5_12171.1_G00001.1, SME2.5_02491.1_G00001.1, SME2.5_00344.1_G00004.1

Identifier: PWY-5670
Pathway class: Fatty Acid and Lipid Biosynthesis; Triterpenoid Biosynthesis
Part of: plant sterol biosynthesis II; phytosterol biosynthesis (plants)
Linked pathways: (2E,6E)-farnesyl diphosphate -> trans, trans-farnesyl diphosphate biosynthesis
Evidence in the reference record: computational

Summary (from the reference record of this pathway):
squalene is a naturally occurring polyprenyl compound primarily known for its key role as an intermediate in sterol biosynthesis. The name originates from the scientific name for the shark (Squalus spp.), since shark liver oil is considered the richest source of squalene. However, squalene is abundant in many plant oils, including olive oil, palm oil, wheat-germ oil, amaranth oil, and rice bran oil. Squalene is structurally similar to β-carotene, and is produced in two steps from two molecules of (2E,6E)-farnesyl diphosphate which are joined and reduced by the enzyme squalene synthase. After its biosynthesis, squalene can be transported to other areas of the body for incorporation into tissues (in humans, about 60 percent of dietary squalene is absorbed and transported in serum to be distributed ubiquitously in different tissues, with the greatest concentration in the skin [PMID 9988781]) or it can be further metabolized by the enzyme squalene monooxygenase, generating (3S)-2,3-epoxy-2,3-dihydrosqualene. The fate of (3S)-2,3-epoxy-2,3-dihydrosqualene is different in different organisms. In animals and fungi it is substrate for lanosterol synthase, an enzyme that generates lanosterol, a main gateway for the synthesis of all other sterols in these organisms, including cholesterol (see cholesterol biosynthesis I). In plants (3S)-2,3-epoxy-2,3-dihydrosqualene is processed by cycloartenol synthase, which generates cycloartenol. This compound is then converted to many different sterol compounds (see phytosterol biosynthesis (plants)). Sterol biosynthesis by prokaryotic organisms is very rare. However, steroid precursors including lanosterol and cycloartenol were isolated from several prokaryotes, including Stigmatella aurantiaca [PMID 12519197], Nannocystis exedens, Gemmata obscuriglobus [PMID 14660793] and Methylosphaera hansonii [PMID 10802170]. In addtions, genes encoding the enzymes sqalene epoxidase and lanosterol synthase have been cloned from Methylococcus capsulatus [PMID 17928701].
